Organism: Phytopseudomonas flavescens. Proteins placed by automatic annotation (unreviewed entries).

Sub-pathway: betaine from betaine aldehyde
Step 1 of 1: betaine-aldehyde dehydrogenase (EC 1.2.1.8); choline dehydrogenase (EC 1.1.99.1). Genes: betA (FHR27_003780, A0A7Z0BQM5)
  betaine aldehyde + NAD(+) + H2O = glycine betaine + NADH + 2 H(+) [RHEA:15305]
  choline + A = betaine aldehyde + AH2 [RHEA:17433]
Step 1 of 1: betaine-aldehyde dehydrogenase (EC 1.2.1.8). Genes: betB (FHR27_003779, A0A7Z0BRQ7)
  betaine aldehyde + NAD(+) + H2O = glycine betaine + NADH + 2 H(+) [RHEA:15305]
  betaine aldehyde + NADP(+) + H2O = glycine betaine + NADPH + 2 H(+) [RHEA:30067]

Not placed at a step:
Other members. Genes: betI (FHR27_003778, A0A7Y9XPI1)

Pathway: betaine biosynthesis via choline pathway (amine and polyamine biosynthesis) in Phytopseudomonas flavescens.
